Lipopolysaccharide biosynthesis in Acidithiobacillus caldus ATCC 51756

Class: Bacterial outer membrane biogenesis. Proteins placed by automatic annotation (unreviewed entries).

Member: 3-deoxy-8-phosphooctulonate synthase (EC 2.5.1.55). Genes: kdsA (Acaty_c1657, A0A059ZVM8)
  D-arabinose 5-phosphate + phosphoenolpyruvate + H2O = 3-deoxy-alpha-D-manno-2-octulosonate-8-phosphate + phosphate [RHEA:14053]
